Pathway: Valine, leucine and isoleucine biosynthesis - Kaistella flava (ex Peng et al. 2021)
KEGG pathway kfa00290
Organism: Kaistella flava (ex Peng et al. 2021) (Prokaryotes > Bacteria > Bacteroidota > Kaistella)
Projected from a reference pathway through KEGG orthologs, so not all of it need apply to this organism.
Only part of this genome's gene assignments is listed here.
Class: Metabolism > Amino acid metabolism

Reactions:
* 3-Methyl-2-oxobutanoic acid => L-Valine. L-Valine + 2-Oxoglutarate <=> 3-Methyl-2-oxobutanoic acid + L-Glutamate (R01214, EC 2.6.1.42). Catalysed by branched-chain amino acid aminotransferase: Q73A0000_03055.
* (S)-3-Methyl-2-oxopentanoic acid => L-Isoleucine. L-Isoleucine + 2-Oxoglutarate <=> (S)-3-Methyl-2-oxopentanoic acid + L-Glutamate (R02199, EC 2.6.1.42). Catalysed by branched-chain amino acid aminotransferase: Q73A0000_03055.
* L-Leucine <=> 4-Methyl-2-oxopentanoate. L-Leucine + 2-Oxoglutarate <=> 4-Methyl-2-oxopentanoate + L-Glutamate (R01090, EC 2.6.1.42). Catalysed by branched-chain amino acid aminotransferase: Q73A0000_03055.
